Organism: Devosia aurantiaca. Proteins placed by automatic annotation (unreviewed entries).

Member: glycerol-3-phosphate dehydrogenase [NAD(P)(+)] (EC 1.1.1.94); glycerol-3-phosphate dehydrogenase (NAD(+)) (EC 1.1.1.8). Genes: gpsA (G5575_02150, A0A6M1SA14)
  sn-glycerol 3-phosphate + NAD(+) = dihydroxyacetone phosphate + NADH + H(+) [RHEA:11092]
  sn-glycerol 3-phosphate + NADP(+) = dihydroxyacetone phosphate + NADPH + H(+) [RHEA:11096]

Pathway: glycerophospholipid metabolism (membrane lipid metabolism) in Devosia aurantiaca.
